Glutamine biosynthesis in Meiothermus ruber DSM 1279

Genome GCF_000024425.1 (Deinococcota); 6 of 6 orthologous groups present.

- GdhA, Glutamate dehydrogenase (COG0334; EC 1.4.1.2;EC 1.4.1.4): MRUB_RS01960 (WP_013012685.1, 425 aa), MRUB_RS01965 (WP_013012686.1, 424 aa)
- GlnA, Glutamine synthetase (COG0174; EC 6.3.1.2): MRUB_RS03920 (WP_013013058.1, 458 aa), MRUB_RS13315 (WP_013014896.1, 453 aa)
- GltB1, Glutamate synthase domain 1 (COG0067; EC 1.4.1.13): MRUB_RS09135 (WP_013014064.1, 1498 aa)
- GltB2, Glutamate synthase domain 2 (COG0069; EC 1.4.1.13): MRUB_RS09135 (WP_013014064.1, 1498 aa)
- GltB3, Glutamate synthase domain 3 (COG0070; EC 1.4.1.13): MRUB_RS09135 (WP_013014064.1, 1498 aa)
- GltD, NADPH-dependent glutamate synthase small chain (COG0493; EC 1.4.1.13): MRUB_RS09570 (WP_013014146.1, 440 aa), MRUB_RS15265 (WP_013015277.1, 454 aa)
